RNA processing > RNA modification > tRNA methylation > tRNA guanosine-methyltransferase (TRM1)
Oryza sativa ssp. japonica, MapMan bin assignment (PLAZA 5.0)

Identifier: 16.5.7.6
Parent bin: RNA processing > RNA modification > tRNA methylation

Genes assigned to this bin (2):
- LOC4348435 (tRNA (guanine(26)-N(2))-dimethyltransferase 1)
- LOC4334353 (tRNA (guanine(26)-N(2))-dimethyltransferase 1)
